# Aminoacyl-tRNA biosynthesis - Acinetobacter corruptisaponis
KEGG pathway acot00970
Organism: Acinetobacter corruptisaponis (Prokaryotes > Bacteria > other Gammaproteobacteria > Acinetobacter)
Derived from the reference map by orthology, which does not show that the pathway is active here.
Only part of this genome's gene assignments is listed here.
Class: Genetic Information Processing > Translation

## Reactions
L-Tyrosine => L-Tyrosyl-tRNA(Tyr). ATP + L-Tyrosine + tRNA(Tyr) <=> AMP + Diphosphate + L-Tyrosyl-tRNA(Tyr) (R02918, EC 6.1.1.1). Catalysed by tyrosyl-tRNA synthetase: tyrS (QLH32_10735).
L-Alanine => L-Alanyl-tRNA. ATP + L-Alanine + tRNA(Ala) <=> AMP + Diphosphate + L-Alanyl-tRNA (R03038, EC 6.1.1.7). Catalysed by alanyl-tRNA synthetase: alaS (QLH32_17250).
L-Arginine => L-Arginyl-tRNA(Arg). ATP + L-Arginine + tRNA(Arg) <=> AMP + Diphosphate + L-Arginyl-tRNA(Arg) (R03646, EC 6.1.1.19). Catalysed by arginyl-tRNA synthetase: argS (QLH32_10135).
L-Asparaginyl-tRNA(Asn) => L-Aspartyl-tRNA(Asn). L-Asparaginyl-tRNA(Asn) + L-Glutamate + Orthophosphate + ADP <=> L-Aspartyl-tRNA(Asn) + L-Glutamine + ATP + H2O (R04212, EC 6.3.5.6). Catalysed by aspartyl-tRNA(Asn)/glutamyl-tRNA(Gln) amidotransferase subunit A: gatA (QLH32_07180); aspartyl-tRNA(Asn)/glutamyl-tRNA(Gln) amidotransferase subunit B: gatB (QLH32_07185); aspartyl-tRNA(Asn)/glutamyl-tRNA(Gln) amidotransferase subunit C: gatC (QLH32_07175).
L-Cysteine => L-Cysteinyl-tRNA(Cys). ATP + L-Cysteine + tRNA(Cys) <=> AMP + Diphosphate + L-Cysteinyl-tRNA(Cys) (R03650, EC 6.1.1.16). Catalysed by cysteinyl-tRNA synthetase: cysS (QLH32_04370).
Glutaminyl-tRNA => L-Glutamyl-tRNA(Gln). Glutaminyl-tRNA + L-Glutamate + Orthophosphate + ADP <=> L-Glutamyl-tRNA(Gln) + L-Glutamine + ATP + H2O (R03905, EC 6.3.5.7). Catalysed by aspartyl-tRNA(Asn)/glutamyl-tRNA(Gln) amidotransferase subunit A: gatA; aspartyl-tRNA(Asn)/glutamyl-tRNA(Gln) amidotransferase subunit B: gatB; aspartyl-tRNA(Asn)/glutamyl-tRNA(Gln) amidotransferase subunit C: gatC.
Glycine => Glycyl-tRNA(Gly). ATP + Glycine + tRNA(Gly) <=> AMP + Diphosphate + Glycyl-tRNA(Gly) (R03654, EC 6.1.1.14). Catalysed by glycyl-tRNA synthetase alpha chain: glyQ (QLH32_12835); glycyl-tRNA synthetase beta chain: glyS (QLH32_12825).
L-Histidine => L-Histidyl-tRNA(His). ATP + L-Histidine + tRNA(His) <=> AMP + Diphosphate + L-Histidyl-tRNA(His) (R03655, EC 6.1.1.21). Catalysed by histidyl-tRNA synthetase: hisS (QLH32_08010).
L-Isoleucine => L-Isoleucyl-tRNA(Ile). ATP + L-Isoleucine + tRNA(Ile) <=> AMP + Diphosphate + L-Isoleucyl-tRNA(Ile) (R03656, EC 6.1.1.5). Catalysed by isoleucyl-tRNA synthetase: ileS (QLH32_10665).
L-Leucine => L-Leucyl-tRNA. ATP + L-Leucine + tRNA(Leu) <=> AMP + Diphosphate + L-Leucyl-tRNA (R03657, EC 6.1.1.4). Catalysed by leucyl-tRNA synthetase: leuS (QLH32_13775).
L-Lysine => L-Lysyl-tRNA. ATP + L-Lysine + tRNA(Lys) <=> AMP + Diphosphate + L-Lysyl-tRNA (R03658, EC 6.1.1.6). Catalysed by lysyl-tRNA synthetase, class II: lysS (QLH32_04505).
L-Methionine => L-Methionyl-tRNA. ATP + L-Methionine + tRNA(Met) <=> AMP + Diphosphate + L-Methionyl-tRNA (R03659, EC 6.1.1.10). Catalysed by methionyl-tRNA synthetase: metG (QLH32_14820).
L-Methionyl-tRNA + 10-Formyltetrahydrofolate <=> Tetrahydrofolate + N-Formylmethionyl-tRNA (R03940, EC 2.1.2.9). Catalysed by methionyl-tRNA formyltransferase: fmt (QLH32_11095).
L-Phenylalanine => L-Phenylalanyl-tRNA(Phe). ATP + L-Phenylalanine + tRNA(Phe) <=> AMP + Diphosphate + L-Phenylalanyl-tRNA(Phe) (R03660, EC 6.1.1.20). Catalysed by phenylalanyl-tRNA synthetase alpha chain: pheS (QLH32_14225); phenylalanyl-tRNA synthetase beta chain: pheT (QLH32_14230).
L-Serine => L-Seryl-tRNA(Ser). ATP + L-Serine + tRNA(Ser) <=> AMP + Diphosphate + L-Seryl-tRNA(Ser) (R03662, EC 6.1.1.11). Catalysed by seryl-tRNA synthetase: serS (QLH32_06835).
L-Threonine => L-Threonyl-tRNA(Thr). ATP + L-Threonine + tRNA(Thr) <=> AMP + Diphosphate + L-Threonyl-tRNA(Thr) (R03663, EC 6.1.1.3). Catalysed by threonyl-tRNA synthetase: thrS (QLH32_14180).
L-Tryptophan => L-Tryptophanyl-tRNA(Trp). ATP + L-Tryptophan + tRNA(Trp) <=> AMP + Diphosphate + L-Tryptophanyl-tRNA(Trp) (R03664, EC 6.1.1.2). Catalysed by tryptophanyl-tRNA synthetase: trpS (QLH32_06670).
L-Aspartate => L-Aspartyl-tRNA(Asp). tRNA(Asp) + L-Aspartate + ATP <=> L-Aspartyl-tRNA(Asp) + Diphosphate + AMP (R05577, EC 6.1.1.12). Catalysed by aspartyl-tRNA synthetase: aspS (QLH32_07865).
L-Glutamate => L-Glutamyl-tRNA(Glu). tRNA(Glu) + L-Glutamate + ATP <=> L-Glutamyl-tRNA(Glu) + Diphosphate + AMP (R05578, EC 6.1.1.17). Catalysed by glutamyl-tRNA synthetase: gltX (QLH32_12330).
L-Serine => L-Seryl-tRNA(Sec). ATP + L-Serine + tRNA(Sec) <=> AMP + Diphosphate + L-Seryl-tRNA(Sec) (R08218, EC 6.1.1.11). Catalysed by seryl-tRNA synthetase: serS.

## Other genes on the map
QLH32_16980: tRNA-Asn [K14220]
QLH32_15225: tRNA-Gln [K14223]
QLH32_12305: tRNA-Glu [K14224]
QLH32_12320: tRNA-Glu [K14224]
